L-serine biosynthesis in Dielma fastidiosa

Class: Amino-acid biosynthesis. Proteins placed by automatic annotation (unreviewed entries).

Sub-pathway: L-serine from 3-phospho-D-glycerate
Step 1 of 3: phosphoglycerate dehydrogenase (EC 1.1.1.95); 2-oxoglutarate reductase (EC 1.1.1.399). Genes: DES51_101186 (A0A318L0W9)
  (2R)-3-phosphoglycerate + NAD(+) = 3-phosphooxypyruvate + NADH + H(+) [RHEA:12641]
  (R)-2-hydroxyglutarate + NAD(+) = 2-oxoglutarate + NADH + H(+) [RHEA:49612]
Step 2 of 3: phosphoserine transaminase (EC 2.6.1.52). Genes: serC (DES51_101185, A0A2V2FBJ1)
  O-phospho-L-serine + 2-oxoglutarate = 3-phosphooxypyruvate + L-glutamate [RHEA:14329]
  4-(phosphooxy)-L-threonine + 2-oxoglutarate = (R)-3-hydroxy-2-oxo-4-phosphooxybutanoate + L-glutamate [RHEA:16573]
